NAD biosynthesis in Acidocella MX-AZ03

Genome GCF_027626035.1 (Alphaproteobacteria); 5 of 9 orthologous groups present.

- NadA, Quinolinate synthase (COG0379; EC 2.5.1.72): GT370_RS03365 (WP_008493219.1, 320 aa)
- PncB, Nicotinate phosphoribosyltransferase (COG1488; EC 6.3.4.21): GT370_RS16445 (WP_026439047.1, 377 aa)
- NadD, Nicotinate mononucleotide adenylyltransferase (COG1057; EC 2.7.7.18): GT370_RS06815 (WP_008492539.1, 205 aa)
- NadE, NAD+ synthase (COG0171; EC 6.3.1.5): GT370_RS16440 (WP_008494937.1, 554 aa)
- PncC, Nicotinamide mononucleotide deamidase (COG1546; EC 3.5.1.42): GT370_RS01540 (WP_008493585.1, 167 aa)
Not found in this genome: NadB (COG0029), NadC (COG0157), NadR (COG1056), NadR3 (COG3172)
